Pyridoxine 5'-phosphate biosynthesis in Chromobacterium alticapitis

Class: Cofactor biosynthesis. Proteins placed by automatic annotation (unreviewed entries).

Sub-pathway: pyridoxine 5'-phosphate from D-erythrose 4-phosphate
Step 3 of 5: phosphoserine transaminase (EC 2.6.1.52). Genes: serC (C2I19_17565, A0A2S5DCL1)
  4-(phosphooxy)-L-threonine + 2-oxoglutarate = (R)-3-hydroxy-2-oxo-4-phosphooxybutanoate + L-glutamate [RHEA:16573]
  O-phospho-L-serine + 2-oxoglutarate = 3-phosphooxypyruvate + L-glutamate [RHEA:14329]
Step 4 of 5: 4-hydroxythreonine-4-phosphate dehydrogenase (EC 1.1.1.262). Genes: pdxA (C2I19_05640, A0A2S5DJV8)
  4-(phosphooxy)-L-threonine + NAD(+) = 3-amino-2-oxopropyl phosphate + CO2 + NADH [RHEA:32275]
Step 5 of 5: pyridoxine 5'-phosphate synthase (EC 2.6.99.2). Genes: pdxJ (C2I19_16325, A0A2S5DD45)
  3-amino-2-oxopropyl phosphate + 1-deoxy-D-xylulose 5-phosphate = pyridoxine 5'-phosphate + phosphate + 2 H2O + H(+) [RHEA:15265]
